One subsystem of Gut microbiome atlas model msp_0531, a genome-scale metabolic model of unclassified Muribaculaceae (metagenomic species pangenome msp_0531): 11 reactions.
The model file names no subsystems; reactions are grouped by the subsystem or pathway that their identifiers have in BiGG, VMH, KEGG or MetaCyc, so a group may be only a fragment of its pathway.

1. 4-Hydroxy-2-oxoglutarate glyoxylate-lyase, EC 4.1.3.16, 4.1.1.3, 4.1.2.14
   4-Hydroxy-2-oxoglutarate → Pyruvate + Glyoxalate  (cytosol)

2. Glycolate:NAD+ oxidoreductase, EC 1.1.1.26, 1.1.1.29
   NADH + Glyoxalate + H+ → NAD + Glycolate  (cytosol)

3. (S)-2-Hydroxy-acid:oxygen 2-oxidoreductase, EC 1.1.3.15
   O2 + Glycolate → H2O2 + Glyoxalate  (cytosol)

4. Formate:NAD+ oxidoreductase, EC 1.2.1.2
   NAD + Formate → NADH + CO2  (cytosol)

5. glycine synthase, EC 2.1.2.10
   NAD + Glycine + Tetrahydrofolate ⇌ NADH + CO2 + NH3 + 5-10-Methylenetetrahydrofolate  (cytosol)

6. 2-Phosphoglycolate phosphohydrolase, EC 3.1.3.18
   H2O + 2-Phosphoglycolate → Phosphate + H+ + Glycolate  (cytosol)

7. Glycol:NAD+ oxidoreductase, EC 1.1.1.77
   NAD + 1,2-Ethanediol ⇌ NADH + H+ + Glycolaldehyde  (cytosol)

8. glycolaldehyde:NAD+ oxidoreductase, EC 1.2.1.21
   H2O + NAD + Glycolaldehyde → NADH + 2 H+ + Glycolate  (cytosol)

9. Oxalyl-CoA carboxy-lyase, EC 4.1.1.8
   H+ + Oxalyl-CoA → CO2 + Formyl-CoA  (cytosol)

10. (R)-3-Hydroxybutanoyl-CoA:NADP+ oxidoreductase, EC 1.1.1.36
   NADPH + H+ + Acetoacetyl-CoA → NADP + (R)-3-Hydroxybutanoyl-CoA  (cytosol)

11. (3R)-3-Hydroxybutanoyl-CoA hydro-lyase, EC 4.2.1.55
   (R)-3-Hydroxybutanoyl-CoA ⇌ H2O + Crotonyl-CoA  (cytosol)

Subsystem: Glyoxylate and dicarboxylate metabolism